# Protein homeostasis > proteolysis > serine-type peptidase activities > mitochondrion Clp-type protease complex > proteolytic component ClpP2

Organism: Marchantia polymorpha
Source: MapMan bin assignment (PLAZA 5.0)

Genes assigned to this bin (1):
- Mapoly0213s0011

Identifier: 19.4.2.8.1
Parent bin: Protein homeostasis > proteolysis > serine-type peptidase activities > mitochondrion Clp-type protease complex
